Organism: Sanguibacter gelidistatuariae. Proteins placed by automatic annotation (unreviewed entries).

Member: cytochrome-c oxidase (EC 7.1.1.9). Genes: SAMN05216410_2643 (A0A1G6RB33)
  4 Fe(II)-[cytochrome c] + O2 + 8 H(+)(in) = 4 Fe(III)-[cytochrome c] + 2 H2O + 4 H(+)(out) [RHEA:11436]

Pathway: oxidative phosphorylation (energy metabolism) in Sanguibacter gelidistatuariae.
